# Protein modification > phosphorylation > STE protein kinase superfamily > protein kinase (MAP4K)

Organism: Elaeis guineensis
Source: MapMan bin assignment (PLAZA 5.0)

Genes assigned to this bin (10):
- p5.00_sc00036_p0168
- p5.00_sc00151_p0057
- p5.00_sc00016_p0188
- p5.00_sc00194_p0009
- p5.00_sc00063_p0029
- p5.00_sc00232_p0004
- p5.00_sc00138_p0016
- p5.00_sc00019_p0125
- p5.00_sc00038_p0034
- p5.00_sc00167_p0011

Identifier: 18.4.2.3
Parent bin: Protein modification > phosphorylation > STE protein kinase superfamily
